Pyrimidine biosynthesis in Thiocapsa bogorovii BBS

Genome GCF_021228795.1 (Gammaproteobacteria); 10 of 10 orthologous groups present.

- PyrB, Asparta (COG0540; Hte carbamoyltransferase, catalytic subunit): LT988_RS11015 (WP_232410176.1, 335 aa)
- PyrC, Dihydroorotase (COG0418; EC 3.5.2.3): LT988_RS10270 (WP_232410048.1, 347 aa)
- AllB, Dihydroorotase (COG0044; EC 3.5.2.3): LT988_RS11020 (WP_232410177.1, 432 aa)
- PyrD, Dihydroorotate dehydrogenase (COG0167; EC 1.3.5.2): LT988_RS11235 (WP_232410218.1, 349 aa), LT988_RS24185 (WP_232408063.1, 338 aa)
- PyrE, Orotate phosphoribosyltransferase (COG0461; EC 2.4.2.10): LT988_RS13285 (WP_232406053.1, 213 aa)
- PyrF, Orotidine-5'-phosphate decarboxylase (COG0284; EC 4.1.1.23): LT988_RS08515 (WP_232409740.1, 232 aa)
- Adk, Adenylate kinase (COG0563; EC 2.7.4.3): LT988_RS18945 (WP_232407071.1, 219 aa)
- PyrH, Uridylate kinase (COG0528; EC 2.7.4.22): LT988_RS04345 (WP_232409013.1, 240 aa)
- Ndk, Nucleoside diphosphate kinase (COG0105; EC 2.7.4.6): LT988_RS16325 (WP_232406599.1, 142 aa)
- PyrG, CTP synthase (UTP-ammonia lyase) (COG0504; EC 6.3.4.2): LT988_RS19105 (WP_232407099.1, 547 aa)
